CDP-diacylglycerol biosynthesis in Vespula germanica

Class: Phospholipid metabolism. Proteins placed by automatic annotation (unreviewed entries).

Sub-pathway: CDP-diacylglycerol from sn-glycerol 3-phosphate
Step 3 of 3: phosphatidate cytidylyltransferase (EC 2.7.7.41). Genes: HZH68_005432 (A0A834KG40), HZH68_011767 (A0A834MYE6)
  a 1,2-diacyl-sn-glycero-3-phosphate + CTP + H(+) = a CDP-1,2-diacyl-sn-glycerol + diphosphate [RHEA:16229]
